Phosphatidylinositol phosphate biosynthesis in Apteryx mantelli

Class: Phospholipid metabolism. Proteins placed by automatic annotation (unreviewed entries).

Member: phosphatidylinositol-4,5-bisphosphate 3-kinase (EC 2.7.1.153); non-specific serine/threonine protein kinase (EC 2.7.11.1); phosphatidylinositol 3-kinase (EC 2.7.1.137); phosphatidylinositol-4-phosphate 3-kinase (EC 2.7.1.154). Genes: PIK3CG (A0A8B7IUC7)
  a 1,2-diacyl-sn-glycero-3-phospho-(1D-myo-inositol-4,5-bisphosphate) + ATP = a 1,2-diacyl-sn-glycero-3-phospho-(1D-myo-inositol-3,4,5-trisphosphate) + ADP + H(+) [RHEA:21292]
  L-seryl-[protein] + ATP = O-phospho-L-seryl-[protein] + ADP + H(+) [RHEA:17989]
  a 1,2-diacyl-sn-glycero-3-phospho-(1D-myo-inositol) + ATP = a 1,2-diacyl-sn-glycero-3-phospho-(1D-myo-inositol-3-phosphate) + ADP + H(+) [RHEA:12709]
  a 1,2-diacyl-sn-glycero-3-phospho-(1D-myo-inositol 4-phosphate) + ATP = a 1,2-diacyl-sn-glycero-3-phospho-(1D-myo-inositol-3,4-bisphosphate) + ADP + H(+) [RHEA:18373]
Member: phosphatidylinositol-4,5-bisphosphate 3-kinase (EC 2.7.1.153); phosphatidylinositol 3-kinase (EC 2.7.1.137). Genes: PIK3CD (A0A8B7JYX1)
  a 1,2-diacyl-sn-glycero-3-phospho-(1D-myo-inositol-4,5-bisphosphate) + ATP = a 1,2-diacyl-sn-glycero-3-phospho-(1D-myo-inositol-3,4,5-trisphosphate) + ADP + H(+) [RHEA:21292]
  1-octadecanoyl-2-(5Z,8Z,11Z,14Z)-eicosatetraenoyl-sn-glycero-3-phospho-1D-myo-inositol 4,5-bisphosphate + ATP = 1-octadecanoyl-2-(5Z,8Z,11Z,14Z-eicosatetraenoyl)-sn-glycero-3-phospho-(1D-myo-inositol 3,4,5-triphosphate) + ADP + H(+) [RHEA:43396]
  a 1,2-diacyl-sn-glycero-3-phospho-(1D-myo-inositol) + ATP = a 1,2-diacyl-sn-glycero-3-phospho-(1D-myo-inositol-3-phosphate) + ADP + H(+) [RHEA:12709]
